Protein lipoylation via endogenous pathway in Flexivirga caeni

Class: Protein modification. Proteins placed by automatic annotation (unreviewed entries).

Sub-pathway: protein N(6)-(lipoyl)lysine from octanoyl-[acyl-carrier-protein]
Step 1 of 2: lipoyl(octanoyl) transferase (EC 2.3.1.181). Genes: lipB (EFY87_05185, A0A3M9MGN4)
  octanoyl-[ACP] + L-lysyl-[protein] = N(6)-octanoyl-L-lysyl-[protein] + holo-[ACP] + H(+) [RHEA:17665]
Step 2 of 2: lipoyl synthase (EC 2.8.1.8). Genes: lipA (EFY87_04755, A0A3M9MHE6)
  [[Fe-S] cluster scaffold protein carrying a second [4Fe-4S](2+) cluster] + N(6)-octanoyl-L-lysyl-[protein] + 2 oxidized [2Fe-2S]-[ferredoxin] + 2 S-adenosyl-L-methionine + 4 H(+) = [[Fe-S] cluster scaffold protein] + N(6)-[(R)-dihydrolipoyl]-L-lysyl-[protein] + 4 Fe(3+) + 2 hydrogen sulfide + 2 5'-deoxyadenosine + 2 L-methionine + 2 reduced [2Fe-2S]-[ferredoxin] [RHEA:16585]
